EMBL GEMs Prevotella pallens ATCC 700821: Starch metabolism
Organism: Prevotella pallens ATCC 700821
3 reactions and 2 genes.
The model file names no subsystems; reactions are grouped by the subsystem or pathway that their identifiers have in BiGG, VMH, KEGG or MetaCyc, so a group may be only a fragment of its pathway.

1. Starch hydrolysis by alpha-1,4-amylase and alpha-1,6 pullulanase (AMYe)
   499 H2O + Starch n=1200 repeat units (300 repeat units amylose, 900 repeat units amylopectin, corresponds to potatoe starch) => 100 D-Glucose + 100 Maltose + 300 Maltotriose  (extracellular space)
   Genes: WP_006044345.1 and WP_040595371.1

2. Amylose hydrolysis by alpha-1,4-amylase (AMYLe)
   199 H2O + Amylose (n=300 repeat units, alpha-1,4-glc) => 100 D-Glucose + 100 Maltose  (extracellular space)
   Genes: WP_040595371.1

3. Pullulane hydrolysis by alpha-1,6 pullulanase and ? (PULLe)
   399 H2O + Pullulan (n=1200 repeat units, alpha-1,4 and alph-1,6 bounds) => 400 Maltotriose  (extracellular space)
   Genes: WP_006044345.1